Galactose metabolism in Zooshikella ganghwensis

Class: Carbohydrate metabolism. Proteins placed by automatic annotation (unreviewed entries).

Member: UDP-glucose 4-epimerase (EC 5.1.3.2). Genes: galE (B9G39_19205, A0A4P9VQU5)
  UDP-alpha-D-glucose = UDP-alpha-D-galactose [RHEA:22168]
